One subsystem of AGORA2 Anaerotignum propionicum DSM 1682, a genome-scale metabolic model of Anaerotignum propionicum DSM 1682, version 2.01: 3 reactions and 2 genes.

reaction | equation | compartment | EC | gene rule | PMID
Phosphoglycolate Phosphatase | 2-phosphonatoglycolate(3-) + H2O → glycolate + phosphate | cytosol | 3.1.3.18 | CPRO_RS14335 | -
tartronate semialdehyde reductase irreversible | 2-Hydroxy-3-oxopropanoate + H+ + NADH → D-glycerate + NAD+ | cytosol | - | CPRO_RS11360 | -
tartronate semialdehyde reductase, NADP | 2-Hydroxy-3-oxopropanoate + H+ + NADPH ⇌ D-glycerate + NADP+ | cytosol | 1.1.1.60 | CPRO_RS11360 | -

Genes: CPRO_RS14335, CPRO_RS11360

Subsystem: Glyoxylate and dicarboxylate metabolism